Porphyrin and chlorophyll metabolism in Aeromonas bestiarum
Subsystem of Aeromonas_bestiarum_S27_bc27__testmultiplegenomes_RAST_fbamodel_SEED_model (TheMEMOLab/SalmonMicrobialGenomeAtlas_SMGA), a genome-scale metabolic model of Aeromonas bestiarum. It holds 21 reactions and 17 genes.
The model file names no subsystems; reactions are grouped by the subsystem or pathway that their identifiers have in BiGG, VMH, KEGG or MetaCyc, so a group may be only a fragment of its pathway.

reaction | equation | compartment | EC | gene rule | PMID
Uroporphyrinogen I carboxy-lyase | 4 H+ + UroporphyrinogenI => 4 CO2 + CoproporphyrinogenI | cytosol_0 | 4.1.1.37 | Aeromonas_bestiarum_S27_bc27__testmultiplegenomes.RAST.CDS.3909 | -
ATP:cob(I)yrinic acid-a,c-diamide Cobeta-adenosyltransferase | ATP + H+ + Cob(I)yrinate diamide => Triphosphate + Adenosyl cobyrinate diamide | cytosol_0 | 2.5.1.17 | Aeromonas_bestiarum_S27_bc27__testmultiplegenomes.RAST.CDS.3263 or Aeromonas_bestiarum_S27_bc27__testmultiplegenomes.RAST.CDS.292 | -
5 aminolevulinate hydro lyase adding 5 aminolevulinate and cyclizing porphobilinogen forming | 2 5-Aminolevulinate => 2 H2O + H+ + Porphobilinogen | cytosol_0 | 4.2.1.24 | Aeromonas_bestiarum_S27_bc27__testmultiplegenomes.RAST.CDS.3147 | -
porphobilinogen 4 2 carboxyethyl 3 carboxymethylpyrrol 2 ylmethyltransferase hydrolysing | H2O + 4 Porphobilinogen => 4 NH3 + Hydroxymethylbilane | cytosol_0 | 2.5.1.61, 4.3.1.8 | Aeromonas_bestiarum_S27_bc27__testmultiplegenomes.RAST.CDS.2703 | -
Hydroxymethylbilane hydro-lyase(cyclizing) | Hydroxymethylbilane <=> H2O + UroporphyrinogenIII | cytosol_0 | 4.2.1.75 | Aeromonas_bestiarum_S27_bc27__testmultiplegenomes.RAST.CDS.2704 | -
Uroporphyrinogen-III carboxy-lyase | 4 H+ + UroporphyrinogenIII => 4 CO2 + CoproporphyrinogenIII | cytosol_0 | 4.1.1.37 | Aeromonas_bestiarum_S27_bc27__testmultiplegenomes.RAST.CDS.3909 | -
coproporphyrinogen III S adenosyl L methionine oxidoreductasedecarboxylating | 2 S-Adenosyl-L-methionine + CoproporphyrinogenIII => 2 CO2 + 2 L-Methionine + ProtoporphyrinogenIX + 2 5'-Deoxyadenosine | cytosol_0 | 1.3.98.3, 1.3.99.22 | Aeromonas_bestiarum_S27_bc27__testmultiplegenomes.RAST.CDS.2908 | -
Coproporphyrinogen:oxygen oxidoreductase(decarboxylating) | O2 + 2 H+ + CoproporphyrinogenIII => 2 H2O + 2 CO2 + ProtoporphyrinogenIX | cytosol_0 | 1.3.3.3 | Aeromonas_bestiarum_S27_bc27__testmultiplegenomes.RAST.CDS.2917 | -
S-Adenosyl-L-methionine:uroporphyrin-III C-methyltransferase | NAD + Precorrin 2 <=> NADH + 2 H+ + Sirohydrochlorin | cytosol_0 | 1.3.1.76 | Aeromonas_bestiarum_S27_bc27__testmultiplegenomes.RAST.CDS.3300 or Aeromonas_bestiarum_S27_bc27__testmultiplegenomes.RAST.CDS.2333 | -
S-Adenosyl-L-methionine:uroporphyrin-III C-methyltransferase | 2 H+ + Siroheme <=> Sirohydrochlorin + Fe2+ | cytosol_0 | 4.99.1.4 | Aeromonas_bestiarum_S27_bc27__testmultiplegenomes.RAST.CDS.2333 or Aeromonas_bestiarum_S27_bc27__testmultiplegenomes.RAST.CDS.3300 | -
protoheme ferro lyase protoporphyrin forming | Protoporphyrin + Fe2+ <=> Heme + 2 H+ | cytosol_0 | 4.99.1.1 | Aeromonas_bestiarum_S27_bc27__testmultiplegenomes.RAST.CDS.896 | -
protoheme IX farnesyltransferase | H2O + Heme + Farnesyldiphosphate => PPi + H+ + hemeO | cytosol_0 | 2.5.1.- | Aeromonas_bestiarum_S27_bc27__testmultiplegenomes.RAST.CDS.1536 or Aeromonas_bestiarum_S27_bc27__testmultiplegenomes.RAST.CDS.2587 or Aeromonas_bestiarum_S27_bc27__testmultiplegenomes.RAST.CDS.1537 | -
Fe(II):oxygen oxidoreductase | O2 + 4 H+ + 4 Fe2+ => 2 H2O + 4 fe3 | cytosol_0 | 1.16.3.1 | Aeromonas_bestiarum_S27_bc27__testmultiplegenomes.RAST.CDS.3653 | -
(S)-4-Amino-5-oxopentanoate 4,5-aminomutase | 5-Aminolevulinate <=> L-Glutamate1-semialdehyde | cytosol_0 | 5.4.3.8 | (Aeromonas_bestiarum_S27_bc27__testmultiplegenomes.RAST.CDS.86 or Aeromonas_bestiarum_S27_bc27__testmultiplegenomes.RAST.CDS.2283) or Aeromonas_bestiarum_S27_bc27__testmultiplegenomes.RAST.CDS.86 | -
ATP:cobinamide Cobeta-adenosyltransferase | ATP + H+ + Cobinamide => Triphosphate + Adenosyl cobinamide | cytosol_0 | 2.5.1.17 | Aeromonas_bestiarum_S27_bc27__testmultiplegenomes.RAST.CDS.292 or Aeromonas_bestiarum_S27_bc27__testmultiplegenomes.RAST.CDS.3263 | -
Adenosyl cobinamide kinase | Adenosyl cobinamide + ATP => Adenosyl cobinamide phosphate + ADP + H+ | cytosol_0 | 2.7.1.156 | unknown gene | -
Adenosyl cobinamide phosphate guanyltransferase | Adenosyl cobinamide phosphate + GTP => H+ + Adenosylcobinamide-GDP + PPi | cytosol_0 | 2.7.7.62 | unknown gene | -
Adenosylcobalamin 5'-phosphate synthase | Adenosylcobinamide-GDP + alpha-Ribazole => H+ + Calomide + GMP | cytosol_0 | 2.7.8.26 | unknown gene | -
ATP:cob(I)alamin Co-beta-adenosyltransferase | ATP + Cbl => Calomide + Triphosphate | cytosol_0 | 2.5.1.17 | Aeromonas_bestiarum_S27_bc27__testmultiplegenomes.RAST.CDS.3263 or Aeromonas_bestiarum_S27_bc27__testmultiplegenomes.RAST.CDS.292 | -
Nicotinate nucleotide dimethylbenzimidazole phospho D ribosyltransferase | Nicotinate ribonucleotide + Dimethylbenzimidazole => Niacin + H+ + alpha-Ribazole 5'-phosphate | cytosol_0 | 2.4.2.21 | unknown gene | -
alpha-ribazole 5-phosphate phosphatase | H2O + alpha-Ribazole 5'-phosphate => Phosphate + alpha-Ribazole | cytosol_0 | 3.1.3.73 | unknown gene | -